Organism: Chromatium okenii. Proteins placed by automatic annotation (unreviewed entries).

Sub-pathway: FAD from FMN
Step 1 of 1: FAD synthase (EC 2.7.7.2); riboflavin kinase (EC 2.7.1.26). Genes: CXB77_09815 (A0A2S7XQX0)
  FMN + ATP + H(+) = FAD + diphosphate [RHEA:17237]
  riboflavin + ATP = FMN + ADP + H(+) [RHEA:14357]

Pathway: FAD biosynthesis (cofactor biosynthesis) in Chromatium okenii.
